MapMan bin: Protein homeostasis > proteolysis > serine-type peptidase activities > S8-class protease (subtilisin) families > protease (SBT2)
Species: Avicennia marina
Database: MapMan bin assignment (PLAZA 5.0)
Identifier: 19.4.2.1.2
Parent bin: Protein homeostasis > proteolysis > serine-type peptidase activities > S8-class protease (subtilisin) families

Genes assigned to this bin (6):
- MSTRG.16316
- MSTRG.5945
- MSTRG.7567
- MSTRG.19378
- MSTRG.26540
- MSTRG.7179
